Ectoine biosynthesis in Streptomyces piniterrae

Class: Amine and polyamine biosynthesis. Proteins placed by automatic annotation (unreviewed entries).

Sub-pathway: L-ectoine from L-aspartate 4-semialdehyde
Step 1 of 3: diaminobutyrate--2-oxoglutarate transaminase (EC 2.6.1.76). Genes: ectB (FCH28_21930, A0A4U0NB41)
  L-2,4-diaminobutanoate + 2-oxoglutarate = L-aspartate 4-semialdehyde + L-glutamate [RHEA:11160]
Step 2 of 3: diaminobutyrate acetyltransferase (EC 2.3.1.178). Genes: ectA (FCH28_21935, A0A4U0NMJ1)
  L-2,4-diaminobutanoate + acetyl-CoA = (2S)-4-acetamido-2-aminobutanoate + CoA + H(+) [RHEA:16901]
Step 3 of 3: ectoine synthase (EC 4.2.1.108). Genes: ectC (FCH28_21925, A0A4U0NM90)
  (2S)-4-acetamido-2-aminobutanoate = L-ectoine + H2O [RHEA:17281]
